# Araha.8902s0003 targets

Organism: Arabidopsis halleri
Source: PlantRegMap
Method: promoter scan with the factor's binding motif, no further support

Genes with the motif in their promoter (589):
Araha.0005s0001 Araha.0028s0015 Araha.0138s0005 Araha.0293s0001 Araha.0306s0006 Araha.0363s0012 Araha.0386s0005 Araha.0395s0002 Araha.0447s0003 Araha.0525s0006 Araha.0529s0001 Araha.0550s0053 Araha.0620s0004 Araha.0620s0009 Araha.0620s0010 Araha.0626s0006 Araha.0650s0001 Araha.0709s0005 Araha.0740s0001 Araha.0769s0006 Araha.0783s0003 Araha.0783s0017 Araha.0792s0002 Araha.0850s0006 Araha.0863s0009
Araha.0890s0001 Araha.0898s0001 Araha.0937s0003 Araha.0948s0006 Araha.0971s0001 Araha.0993s0001 Araha.10043s0001 Araha.1010s0005 Araha.10135s0007 Araha.10310s0006 Araha.10415s0017 Araha.10499s0001 Araha.10586s0005 Araha.1062s0008 Araha.10763s0002 Araha.10766s0003 Araha.10766s0004 Araha.1084s0032 Araha.1084s0048 Araha.1101s0003 Araha.11024s0005 Araha.11126s0011 Araha.11126s0016 Araha.11129s0004 Araha.11129s0008
Araha.11209s0005 Araha.11237s0001 Araha.11357s0008 Araha.11377s0001 Araha.11379s0002 Araha.11396s0004 Araha.11516s0002 Araha.11539s0001 Araha.11546s0001 Araha.11551s0006 Araha.1159s0008 Araha.1164s0006 Araha.11660s0008 Araha.11756s0018 Araha.11756s0024 Araha.11756s0025 Araha.11756s0026 Araha.11756s0033 Araha.11756s0035 Araha.11756s0036 Araha.11756s0043 Araha.11756s0076 Araha.11756s0080 Araha.11756s0089 Araha.11756s0092
Araha.11756s0094 Araha.11756s0099 Araha.11756s0100 Araha.11756s0122 Araha.11756s0123 Araha.11756s0134 Araha.11756s0142 Araha.11756s0143 Araha.11756s0172 Araha.11756s0181 Araha.11756s0223 Araha.11756s0227 Araha.11756s0241 Araha.11756s0242 Araha.11756s0243 Araha.11756s0244 Araha.11756s0252 Araha.11756s0253 Araha.11756s0255 Araha.11756s0279 Araha.11756s0301 Araha.11756s0302 Araha.11756s0306 Araha.11756s0307 Araha.11756s0328
Araha.11756s0341 Araha.11756s0357 Araha.11756s0359 Araha.11756s0369 Araha.11756s0377 Araha.11756s0402 Araha.11756s0403 Araha.11756s0405 Araha.11756s0406 Araha.11756s0408 Araha.11756s0409 Araha.11756s0410 Araha.11756s0416 Araha.11756s0432 Araha.11756s0433 Araha.11756s0438 Araha.11756s0440 Araha.11756s0441 Araha.11828s0005 Araha.11831s0001 Araha.1196s0001 Araha.12053s0021 Araha.12066s0001 Araha.12115s0001 Araha.12133s0002
Araha.12146s0002 Araha.12146s0003 Araha.12146s0012 Araha.12146s0013 Araha.12182s0001 Araha.1219s0001 Araha.12255s0010 Araha.12281s0002 Araha.12281s0003 Araha.1246s0001 Araha.12501s0001 Araha.12544s0007 Araha.1261s0003 Araha.12632s0003 Araha.12643s0001 Araha.12648s0003 Araha.12648s0004 Araha.12684s0001 Araha.12776s0001 Araha.12776s0002 Araha.1277s0004 Araha.12807s0003 Araha.12824s0007 Araha.12964s0004 Araha.13116s0004
Araha.1323s0016 Araha.1325s0007 Araha.1329s0012 Araha.13360s0009 Araha.13465s0004 Araha.13532s0009 Araha.13567s0004 Araha.1362s0001 Araha.13651s0007 Araha.13660s0007 Araha.13692s0016 Araha.13738s0003 Araha.13883s0002 Araha.1407s0044 Araha.1407s0045 Araha.1412s0005 Araha.1412s0007 Araha.1415s0001 Araha.1420s0014 Araha.14295s0003 Araha.1433s0012 Araha.14376s0001 Araha.14402s0002 Araha.14524s0001 Araha.14524s0002
Araha.14540s0007 Araha.1474s0011 Araha.14758s0009 Araha.14772s0001 Araha.14840s0001 Araha.14840s0005 Araha.1484s0005 Araha.1486s0001 Araha.14899s0005 Araha.14940s0002 Araha.15028s0001 Araha.1510s0003 Araha.15199s0002 Araha.15242s0002 Araha.15294s0002 Araha.15383s0005 Araha.15383s0006 Araha.15394s0001 Araha.1540s0002 Araha.1542s0005 Araha.15447s0001 Araha.15521s0003 Araha.15624s0003 Araha.15627s0007 Araha.15627s0014
Araha.15684s0003 Araha.15726s0002 Araha.15831s0004 Araha.15953s0002 Araha.15990s0005 Araha.15990s0009 Araha.16049s0002 Araha.16049s0004 Araha.16057s0007 Araha.16118s0002 Araha.16125s0001 Araha.16153s0002 Araha.1615s0012 Araha.16265s0004 Araha.16313s0001 Araha.16313s0002 Araha.16361s0001 Araha.1657s0009 Araha.1657s0010 Araha.16915s0002 Araha.1696s0002 Araha.17406s0007 Araha.17420s0010 Araha.1745s0002 Araha.17470s0008
Araha.17667s0002 Araha.17727s0003 Araha.18004s0005 Araha.18075s0002 Araha.1807s0005 Araha.1807s0006 Araha.18108s0004 Araha.1826s0003 Araha.18407s0002 Araha.18435s0001 Araha.18459s0002 Araha.18459s0006 Araha.18479s0003 Araha.18479s0017 Araha.1853s0004 Araha.1865s0004 Araha.1865s0007 Araha.18696s0003 Araha.1871s0010 Araha.18756s0007 Araha.18756s0008 Araha.18775s0003 Araha.18828s0001 Araha.18939s0002 Araha.19039s0001
Araha.19039s0002 Araha.1918s0008 Araha.19218s0005 Araha.1932s0002 Araha.19411s0003 Araha.19449s0011 Araha.1946s0004 Araha.19488s0001 Araha.19643s0001 Araha.19812s0003 Araha.19845s0006 Araha.19845s0012 Araha.19984s0007 Araha.20073s0007 Araha.20405s0004 Araha.20476s0004 Araha.20620s0001 Araha.20653s0005 Araha.20719s0003 Araha.21076s0003 Araha.21076s0004 Araha.2112s0004 Araha.21147s0004 Araha.2124s0004 Araha.2125s0006
Araha.21283s0004 Araha.21362s0003 Araha.21478s0003 Araha.21611s0002 Araha.21834s0001 Araha.22084s0001 Araha.2212s0002 Araha.22164s0002 Araha.22206s0002 Araha.2258s0020 Araha.2258s0024 Araha.22723s0002 Araha.2287s0002 Araha.2296s0027 Araha.23100s0004 Araha.2310s0002 Araha.23334s0008 Araha.23368s0020 Araha.23368s0027 Araha.2341s0001 Araha.23420s0004 Araha.23423s0002 Araha.23444s0009 Araha.23533s0001 Araha.23607s0002
Araha.23607s0003 Araha.2370s0001 Araha.23974s0001 Araha.24078s0002 Araha.2452s0007 Araha.2459s0008 Araha.24635s0002 Araha.24719s0002 Araha.2471s0007 Araha.2474s0008 Araha.2479s0001 Araha.2479s0003 Araha.2490s0006 Araha.2490s0031 Araha.25013s0001 Araha.25051s0007 Araha.25089s0003 Araha.25099s0001 Araha.25214s0001 Araha.25255s0004 Araha.25299s0013 Araha.25334s0003 Araha.25486s0001 Araha.25491s0008 Araha.2549s0004
Araha.2549s0007 Araha.2561s0004 Araha.25656s0001 Araha.25739s0001 Araha.25974s0001 Araha.2597s0029 Araha.26185s0003 Araha.26186s0003 Araha.26365s0004 Araha.2637s0007 Araha.2668s0002 Araha.26847s0001 Araha.26860s0005 Araha.2699s0018 Araha.27097s0001 Araha.2722s0007 Araha.2722s0008 Araha.27467s0002 Araha.2754s0005 Araha.2759s0002 Araha.2769s0008 Araha.27788s0005 Araha.27834s0002 Araha.27854s0002 Araha.27996s0006
Araha.2822s0006 Araha.2822s0008 Araha.2847s0002 Araha.28487s0002 Araha.2866s0010 Araha.2866s0017 Araha.2878s0011 Araha.28810s0002 Araha.28833s0005 Araha.2903s0001 Araha.29511s0002 Araha.29514s0001 Araha.29531s0008 Araha.2965s0001 Araha.29796s0002 Araha.2985s0003 Araha.30013s0002 Araha.3034s0012 Araha.3034s0014 Araha.3034s0025 Araha.3045s0001 Araha.30820s0001 Araha.3090s0004 Araha.31379s0003 Araha.31503s0004
Araha.31673s0018 Araha.31737s0006 Araha.3179s0009 Araha.3205s0007 Araha.3205s0014 Araha.3205s0031 Araha.3212s0003 Araha.3224s0015 Araha.3226s0003 Araha.32379s0002 Araha.32656s0001 Araha.32703s0011 Araha.3284s0020 Araha.33322s0003 Araha.3362s0047 Araha.3365s0026 Araha.3403s0030 Araha.3405s0003 Araha.34381s0001 Araha.34476s0001 Araha.3451s0023 Araha.34799s0002 Araha.3495s0004 Araha.3515s0005 Araha.35397s0005
Araha.35400s0003 Araha.35607s0002 Araha.35673s0007 Araha.35708s0001 Araha.36079s0003 Araha.3609s0001 Araha.36161s0001 Araha.3633s0002 Araha.3685s0001 Araha.3696s0013 Araha.3696s0022 Araha.37204s0001 Araha.37389s0003 Araha.37560s0004 Araha.37613s0006 Araha.3761s0004 Araha.37983s0001 Araha.37983s0004 Araha.3806s0011 Araha.3806s0013 Araha.38479s0012 Araha.38602s0003 Araha.3868s0013 Araha.38864s0001 Araha.3939s0001
Araha.3939s0002 Araha.3948s0001 Araha.39640s0001 Araha.40425s0004 Araha.4066s0001 Araha.40753s0001 Araha.4080s0003 Araha.4128s0001 Araha.42136s0001 Araha.4229s0012 Araha.4249s0016 Araha.42552s0001 Araha.4285s0005 Araha.4317s0001 Araha.4353s0011 Araha.43717s0004 Araha.44080s0001 Araha.44099s0001 Araha.4414s0002 Araha.4414s0003 Araha.44180s0001 Araha.4433s0008 Araha.4433s0011 Araha.4439s0001 Araha.4439s0002
Araha.4486s0008 Araha.45182s0003 Araha.45809s0005 Araha.4590s0003 Araha.46415s0001 Araha.47392s0001 Araha.47465s0001 Araha.4747s0006 Araha.47651s0003 Araha.47708s0005 Araha.47992s0002 Araha.4822s0007 Araha.48303s0002 Araha.4834s0001 Araha.48377s0001 Araha.48410s0001 Araha.4847s0007 Araha.4935s0001 Araha.4954s0005 Araha.4954s0007 Araha.4954s0012 Araha.49879s0016 Araha.5006s0003 Araha.5018s0004 Araha.5052s0018
Araha.5052s0036 Araha.50576s0002 Araha.51012s0001 Araha.5101s0001 Araha.51083s0001 Araha.5140s0001 Araha.5154s0004 Araha.5176s0001 Araha.5235s0003 Araha.52435s0001 Araha.52466s0001 Araha.5280s0003 Araha.52989s0004 Araha.53528s0001 Araha.5365s0004 Araha.5365s0005 Araha.53962s0002 Araha.54171s0001 Araha.5423s0001 Araha.54322s0001 Araha.5498s0006 Araha.55002s0001 Araha.55110s0001 Araha.5534s0011 Araha.55501s0001
Araha.5551s0001 Araha.55677s0001 Araha.5588s0001 Araha.5599s0012 Araha.5635s0011 Araha.56520s0001 Araha.57288s0002 Araha.57889s0003 Araha.5789s0004 Araha.5797s0001 Araha.5814s0002 Araha.5826s0001 Araha.5855s0004 Araha.5903s0002 Araha.5970s0010 Araha.6004s0002 Araha.6004s0005 Araha.6032s0003 Araha.6040s0002 Araha.6052s0001 Araha.6174s0024 Araha.61884s0001 Araha.6332s0001 Araha.6334s0004 Araha.6353s0001
Araha.6353s0009 Araha.63568s0001 Araha.6366s0009 Araha.6382s0001 Araha.63942s0002 Araha.6424s0010 Araha.64658s0003 Araha.6503s0003 Araha.65170s0003 Araha.6556s0008 Araha.66448s0004 Araha.6699s0017 Araha.67126s0003 Araha.6970s0018 Araha.7050s0002 Araha.7100s0007 Araha.7109s0014 Araha.71121s0001 Araha.71655s0001 Araha.72494s0001 Araha.7314s0001 Araha.7395s0008 Araha.7402s0009 Araha.7406s0023 Araha.7513s0017
Araha.7517s0012 Araha.7517s0013 Araha.7561s0001 Araha.7743s0007 Araha.7767s0001 Araha.7767s0017 Araha.7767s0018 Araha.7809s0003 Araha.7834s0005 Araha.7837s0011 Araha.7888s0002 Araha.7888s0003 Araha.7928s0001 Araha.7961s0007 Araha.8092s0023 Araha.8233s0001 Araha.8306s0022 Araha.8378s0002 Araha.8413s0005 Araha.8415s0004 Araha.8526s0002 Araha.8600s0007 Araha.8689s0013 Araha.8818s0005 Araha.8819s0010
Araha.8819s0020 Araha.9027s0001 Araha.9031s0005 Araha.9059s0004 Araha.9059s0007 Araha.9110s0001 Araha.9182s0006 Araha.9214s0003 Araha.9293s0007 Araha.9751s0001 Araha.9925s0010 Araha.9960s0002 Araha.9974s0001 Araha.9992s0004
